One subsystem of EMBL GEMs Desulfomicrobium baculatum DSM 4028, a genome-scale metabolic model of Desulfomicrobium baculatum DSM 4028: 6 reactions and 6 genes.
The model file names no subsystems; reactions are grouped by the subsystem or pathway that their identifiers have in BiGG, VMH, KEGG or MetaCyc, so a group may be only a fragment of its pathway.

1. Nicotinate-mononucleotide adenylyltransferase, EC 6.3.5.1
   ATP + Deamino-NAD+ + L-Glutamine + H2O => AMP + L-Glutamate + H+ + NAD+ + Diphosphate  (cytosol)
   Genes: WP_015772901.1

2. Nicotinamide ribonucleotide phosphohydrolase, EC 3.1.3.5
   H2O + NMN => Phosphate + N Ribosylnicotinamide C11H15N2O5  (cytosol)
   Genes: WP_012805306.1 or WP_015773374.1 or WP_015773377.1

3. Purine nucleoside phosphorylase, EC 2.4.2.1
   Phosphate + N Ribosylnicotinamide C11H15N2O5 <=> H+ + Nicotinamide + Alpha-D-Ribose 1-phosphate  (cytosol)
   Genes: WP_015773776.1 or WP_043811410.1

4. Nucleotide phosphatase, EC 2.4.2.1
   H+ + Nicotinate + Alpha-D-Ribose 1-phosphate => Phosphate + Nicotinate D-ribonucleoside  (cytosol)
   Genes: WP_043811410.1

5. Nicotinate D-ribonucleotide synthase (ATP), EC 2.7.1.173
   ATP + Nicotinate D-ribonucleoside => ADP + H+ + Nicotinate D-ribonucleotide  (cytosol)
   Genes: WP_015773377.1

6. 5'-nucleotidase, EC 3.1.3.5
   H2O + Nicotinate D-ribonucleotide => Phosphate + Nicotinate D-ribonucleoside  (cytosol)
   Genes: WP_012805306.1 or WP_015773374.1 or WP_015773377.1

Genes: WP_015772901.1, WP_015773377.1, WP_012805306.1, WP_015773374.1, WP_043811410.1, WP_015773776.1

Subsystem: NAD Metabolism